Organism: Spirodela polyrhiza
Source: MapMan bin assignment (MapMan store resource 545)

Genes assigned to this bin (1):
- spipo8g0042300

MapMan bin: Vesicle trafficking > multi-pathway trafficking regulation > vesicle tethering > Golgin-mediated tethering > golgin (GC5/TMF)
Identifier: 22.5.2.10.6
Parent bin: Vesicle trafficking > multi-pathway trafficking regulation > vesicle tethering > Golgin-mediated tethering
